PHAs Metabolism in Algiphilus aromaticivorans DG1253
Subsystem of EMBL GEMs Algiphilus aromaticivorans DG1253, a genome-scale metabolic model of Algiphilus aromaticivorans DG1253. It holds 14 reactions and 2 genes.
The model file names no subsystems; reactions are grouped by the subsystem or pathway that their identifiers have in BiGG, VMH, KEGG or MetaCyc, so a group may be only a fragment of its pathway.

- CoA + C10:0-Medium-chain length Polyhydroxyalkanoate. -> (R)-Hydroxydecanoyl-CoA + Medium-chain length Polyhydroxyalkanoate growing. in the cytosol. DPHAPC100, encoded by WP_084191429.1.
- (R)-Hydroxydecanoyl-CoA + Medium-chain length Polyhydroxyalkanoate growing. -> CoA + C10:0-Medium-chain length Polyhydroxyalkanoate. in the cytosol. PHAPC100, encoded by WP_043766947.1.
- (R)-3-Hydroxydodecanoyl-CoA + Medium-chain length Polyhydroxyalkanoate growing. -> CoA + C12:0-Medium-chain length Polyhydroxyalkanoate. in the cytosol. PHAPC120, encoded by WP_043766947.1.
- CoA + C12:0-Medium-chain length Polyhydroxyalkanoate. -> (R)-3-Hydroxydodecanoyl-CoA + Medium-chain length Polyhydroxyalkanoate growing. in the cytosol. DPHAPC120, encoded by WP_084191429.1.
- (R)-Hydroxydodecanoyl-5-en-CoA + Medium-chain length Polyhydroxyalkanoate growing. -> CoA + C12:1-Medium-chain length Polyhydroxyalkanoate. in the cytosol. PHAPC121, encoded by WP_043766947.1.
- CoA + C12:1-Medium-chain length Polyhydroxyalkanoate. -> (R)-Hydroxydodecanoyl-5-en-CoA + Medium-chain length Polyhydroxyalkanoate growing. in the cytosol. DPHAPC121, encoded by WP_084191429.1.
- (R)-3-hydroxytetradecanoyl-coa + Medium-chain length Polyhydroxyalkanoate growing. -> CoA + C14:0-Medium-chain length Polyhydroxyalkanoate. in the cytosol. PHAPC140, encoded by WP_043766947.1.
- CoA + C14:0-Medium-chain length Polyhydroxyalkanoate. -> (R)-3-hydroxytetradecanoyl-coa + Medium-chain length Polyhydroxyalkanoate growing. in the cytosol. DPHAPC140, encoded by WP_084191429.1.
- (R)-3-hydroxy-cis-myristol-7-eoyl-CoA + Medium-chain length Polyhydroxyalkanoate growing. -> CoA + C14:1-Medium-chain length Polyhydroxyalkanoate. in the cytosol. PHAPC141, encoded by WP_043766947.1.
- CoA + C14:1-Medium-chain length Polyhydroxyalkanoate. -> (R)-3-hydroxy-cis-myristol-7-eoyl-CoA + Medium-chain length Polyhydroxyalkanoate growing. in the cytosol. DPHAPC141, encoded by WP_084191429.1.
- (R)-Hydroxyhexanoyl-CoA + Medium-chain length Polyhydroxyalkanoate growing. -> CoA + C6:0-Medium-chain length Polyhydroxyalkanoate in the cytosol. PHAPC60, encoded by WP_043766947.1.
- CoA + C6:0-Medium-chain length Polyhydroxyalkanoate -> (R)-Hydroxyhexanoyl-CoA + Medium-chain length Polyhydroxyalkanoate growing. in the cytosol. DPHAPC60, encoded by WP_084191429.1.
- (R)-Hydroxyoctanoyl-CoA + Medium-chain length Polyhydroxyalkanoate growing. -> CoA + C8:0-Medium-chain length Polyhydroxyalkanoate. in the cytosol. PHAPC80, encoded by WP_043766947.1.
- CoA + C8:0-Medium-chain length Polyhydroxyalkanoate. -> (R)-Hydroxyoctanoyl-CoA + Medium-chain length Polyhydroxyalkanoate growing. in the cytosol. DPHAPC80, encoded by WP_084191429.1.

Genes: WP_084191429.1, WP_043766947.1